L-valine biosynthesis in Metschnikowia aff. pulcherrima

Class: Amino-acid biosynthesis. Proteins placed by automatic annotation (unreviewed entries).

Sub-pathway: L-valine from pyruvate
Step 1 of 4: acetolactate synthase (EC 2.2.1.6). Genes: MPUL0B01620 (METSCH_B01620, A0A4P6XJU9)
  2 pyruvate + H(+) = (2S)-2-acetolactate + CO2 [RHEA:25249]
Step 2 of 4: ketol-acid reductoisomerase (NADP(+)) (EC 1.1.1.86); ketol-acid reductoisomerase [NAD(P)(+)] (EC 1.1.1.383). Genes: MPUL0B08680 (METSCH_B08680, A0A4P6XPC4)
  (2R)-2,3-dihydroxy-3-methylbutanoate + NADP(+) = (2S)-2-acetolactate + NADPH + H(+) [RHEA:22068]
  (2R,3R)-2,3-dihydroxy-3-methylpentanoate + NADP(+) = (S)-2-ethyl-2-hydroxy-3-oxobutanoate + NADPH + H(+) [RHEA:13493]
Step 3 of 4: dihydroxy-acid dehydratase (EC 4.2.1.9). Genes: MPUL0C04440 (METSCH_C04440, A0A4P6XQB1)
  (2R)-2,3-dihydroxy-3-methylbutanoate = 3-methyl-2-oxobutanoate + H2O [RHEA:24809]
  (2R,3R)-2,3-dihydroxy-3-methylpentanoate = (S)-3-methyl-2-oxopentanoate + H2O [RHEA:27694]

Not placed at a step:
Other members. Genes: MPUL0A09890 (METSCH_A09890, A0A4P6XG77)
